# Ribosome - Cryptomeria japonica (Japanese cedar) (part 3 of 7)
KEGG pathway cjf03010
Organism: Cryptomeria japonica (Japanese cedar) (Eukaryotes > Plants > other Seed plants > Cypress family)
Genes are placed on KEGG's reference pathway by orthology. The organism may not use every step.

## Genes
131868441: small subunit 18S ribosomal RNA [K01979]
131868472: small subunit 18S ribosomal RNA [K01979]
131868473: small subunit 18S ribosomal RNA [K01979]
131868475: small subunit 18S ribosomal RNA [K01979]
131868476: small subunit 18S ribosomal RNA [K01979]
131868477: small subunit 18S ribosomal RNA [K01979]
131868478: small subunit 18S ribosomal RNA [K01979]
131868479: small subunit 18S ribosomal RNA [K01979]
131868480: small subunit 18S ribosomal RNA [K01979]
131868515: small subunit 18S ribosomal RNA [K01979]
131868517: small subunit 18S ribosomal RNA [K01979]
131868518: small subunit 18S ribosomal RNA [K01979]
131868519: small subunit 18S ribosomal RNA [K01979]
131868520: small subunit 18S ribosomal RNA [K01979]
131868521: small subunit 18S ribosomal RNA [K01979]
131868522: small subunit 18S ribosomal RNA [K01979]
131868554: small subunit 18S ribosomal RNA [K01979]
131868555: small subunit 18S ribosomal RNA [K01979]
131868557: small subunit 18S ribosomal RNA [K01979]
131868558: small subunit 18S ribosomal RNA [K01979]
131868559: small subunit 18S ribosomal RNA [K01979]
131868560: small subunit 18S ribosomal RNA [K01979]
131868562: small subunit 18S ribosomal RNA [K01979]
131868563: small subunit 18S ribosomal RNA [K01979]
131868564: small subunit 18S ribosomal RNA [K01979]
131868600: small subunit 18S ribosomal RNA [K01979]
131868601: small subunit 18S ribosomal RNA [K01979]
131868602: small subunit 18S ribosomal RNA [K01979]
131868603: small subunit 18S ribosomal RNA [K01979]
131868604: small subunit 18S ribosomal RNA [K01979]
131868605: small subunit 18S ribosomal RNA [K01979]
131868606: small subunit 18S ribosomal RNA [K01979]
131868607: small subunit 18S ribosomal RNA [K01979]
131868608: small subunit 18S ribosomal RNA [K01979]
131868640: small subunit 18S ribosomal RNA [K01979]
131868641: small subunit 18S ribosomal RNA [K01979]
131868643: small subunit 18S ribosomal RNA [K01979]
131868644: small subunit 18S ribosomal RNA [K01979]
131868645: small subunit 18S ribosomal RNA [K01979]
131868646: small subunit 18S ribosomal RNA [K01979]
131868647: small subunit 18S ribosomal RNA [K01979]
131868681: small subunit 18S ribosomal RNA [K01979]
131868682: small subunit 18S ribosomal RNA [K01979]
131868683: small subunit 18S ribosomal RNA [K01979]
131868684: small subunit 18S ribosomal RNA [K01979]
131868685: small subunit 18S ribosomal RNA [K01979]
131868686: small subunit 18S ribosomal RNA [K01979]
131868715: small subunit 18S ribosomal RNA [K01979]
131868716: small subunit 18S ribosomal RNA [K01979]
131868717: small subunit 18S ribosomal RNA [K01979]
131868719: small subunit 18S ribosomal RNA [K01979]
131868720: small subunit 18S ribosomal RNA [K01979]
131868721: small subunit 18S ribosomal RNA [K01979]
131868722: small subunit 18S ribosomal RNA [K01979]
131868723: small subunit 18S ribosomal RNA [K01979]
131868724: small subunit 18S ribosomal RNA [K01979]
131868761: small subunit 18S ribosomal RNA [K01979]
131868762: small subunit 18S ribosomal RNA [K01979]
131868764: small subunit 18S ribosomal RNA [K01979]
131868765: small subunit 18S ribosomal RNA [K01979]
131868766: small subunit 18S ribosomal RNA [K01979]
131868767: small subunit 18S ribosomal RNA [K01979]
131868768: small subunit 18S ribosomal RNA [K01979]
131868769: small subunit 18S ribosomal RNA [K01979]
131868770: small subunit 18S ribosomal RNA [K01979]
131868810: small subunit 18S ribosomal RNA [K01979]
131868811: small subunit 18S ribosomal RNA [K01979]
131868813: small subunit 18S ribosomal RNA [K01979]
131868814: small subunit 18S ribosomal RNA [K01979]
131868815: small subunit 18S ribosomal RNA [K01979]
131868816: small subunit 18S ribosomal RNA [K01979]
131868817: small subunit 18S ribosomal RNA [K01979]
131868818: small subunit 18S ribosomal RNA [K01979]
131868867: small subunit 18S ribosomal RNA [K01979]
131868869: small subunit 18S ribosomal RNA [K01979]
131868870: small subunit 18S ribosomal RNA [K01979]
131868871: small subunit 18S ribosomal RNA [K01979]
131868916: small subunit 18S ribosomal RNA [K01979]
131868917: small subunit 18S ribosomal RNA [K01979]
131868919: small subunit 18S ribosomal RNA [K01979]
131868920: small subunit 18S ribosomal RNA [K01979]
131868921: small subunit 18S ribosomal RNA [K01979]
131868922: small subunit 18S ribosomal RNA [K01979]
131868923: small subunit 18S ribosomal RNA [K01979]
131868924: small subunit 18S ribosomal RNA [K01979]
131868954: small subunit 18S ribosomal RNA [K01979]
131868955: small subunit 18S ribosomal RNA [K01979]
131868956: small subunit 18S ribosomal RNA [K01979]
131868958: small subunit 18S ribosomal RNA [K01979]
131868959: small subunit 18S ribosomal RNA [K01979]
131868960: small subunit 18S ribosomal RNA [K01979]
131868961: small subunit 18S ribosomal RNA [K01979]
131868962: small subunit 18S ribosomal RNA [K01979]
131869003: small subunit 18S ribosomal RNA [K01979]
131869004: small subunit 18S ribosomal RNA [K01979]
131869005: small subunit 18S ribosomal RNA [K01979]
131869006: small subunit 18S ribosomal RNA [K01979]
131869007: small subunit 18S ribosomal RNA [K01979]
131869008: small subunit 18S ribosomal RNA [K01979]
131869009: small subunit 18S ribosomal RNA [K01979]
131869046: small subunit 18S ribosomal RNA [K01979]
131869047: small subunit 18S ribosomal RNA [K01979]
131869048: small subunit 18S ribosomal RNA [K01979]
131869050: small subunit 18S ribosomal RNA [K01979]
131869051: small subunit 18S ribosomal RNA [K01979]
131869052: small subunit 18S ribosomal RNA [K01979]
131869053: small subunit 18S ribosomal RNA [K01979]
131869054: small subunit 18S ribosomal RNA [K01979]
131869097: small subunit 18S ribosomal RNA [K01979]
131869098: small subunit 18S ribosomal RNA [K01979]
131869099: small subunit 18S ribosomal RNA [K01979]
131869100: small subunit 18S ribosomal RNA [K01979]
131869101: small subunit 18S ribosomal RNA [K01979]
131869102: small subunit 18S ribosomal RNA [K01979]
131869103: small subunit 18S ribosomal RNA [K01979]
131869104: small subunit 18S ribosomal RNA [K01979]
131869138: small subunit 18S ribosomal RNA [K01979]
131869139: small subunit 18S ribosomal RNA [K01979]
131869140: small subunit 18S ribosomal RNA [K01979]
131869141: small subunit 18S ribosomal RNA [K01979]
131869142: small subunit 18S ribosomal RNA [K01979]
131869143: small subunit 18S ribosomal RNA [K01979]
131869144: small subunit 18S ribosomal RNA [K01979]
131869145: small subunit 18S ribosomal RNA [K01979]
131869173: small subunit 18S ribosomal RNA [K01979]
131869175: small subunit 18S ribosomal RNA [K01979]
131869176: small subunit 18S ribosomal RNA [K01979]
131869177: small subunit 18S ribosomal RNA [K01979]
131869178: small subunit 18S ribosomal RNA [K01979]
131869180: small subunit 18S ribosomal RNA [K01979]
131869181: small subunit 18S ribosomal RNA [K01979]
131869182: small subunit 18S ribosomal RNA [K01979]
131869220: small subunit 18S ribosomal RNA [K01979]
131869221: small subunit 18S ribosomal RNA [K01979]
131869222: small subunit 18S ribosomal RNA [K01979]
131869223: small subunit 18S ribosomal RNA [K01979]
131869224: small subunit 18S ribosomal RNA [K01979]
131869225: small subunit 18S ribosomal RNA [K01979]
131869253: small subunit 18S ribosomal RNA [K01979]
131869254: small subunit 18S ribosomal RNA [K01979]
131869255: small subunit 18S ribosomal RNA [K01979]
131869256: small subunit 18S ribosomal RNA [K01979]
131869259: small subunit 18S ribosomal RNA [K01979]
131869260: small subunit 18S ribosomal RNA [K01979]
131869261: small subunit 18S ribosomal RNA [K01979]
131869262: small subunit 18S ribosomal RNA [K01979]
131869290: small subunit 18S ribosomal RNA [K01979]
131869291: small subunit 18S ribosomal RNA [K01979]
131869292: small subunit 18S ribosomal RNA [K01979]
131869293: small subunit 18S ribosomal RNA [K01979]
131869294: small subunit 18S ribosomal RNA [K01979]
131869295: small subunit 18S ribosomal RNA [K01979]
131869297: small subunit 18S ribosomal RNA [K01979]
131869298: small subunit 18S ribosomal RNA [K01979]
131869299: small subunit 18S ribosomal RNA [K01979]
131869327: small subunit 18S ribosomal RNA [K01979]
131869328: small subunit 18S ribosomal RNA [K01979]
131869330: small subunit 18S ribosomal RNA [K01979]
131869331: small subunit 18S ribosomal RNA [K01979]
131869332: small subunit 18S ribosomal RNA [K01979]
131869333: small subunit 18S ribosomal RNA [K01979]
131869335: small subunit 18S ribosomal RNA [K01979]
131869336: small subunit 18S ribosomal RNA [K01979]
131869374: small subunit 18S ribosomal RNA [K01979]
131869375: small subunit 18S ribosomal RNA [K01979]
131869376: small subunit 18S ribosomal RNA [K01979]
131869403: small subunit 18S ribosomal RNA [K01979]
131869404: small subunit 18S ribosomal RNA [K01979]
131869406: small subunit 18S ribosomal RNA [K01979]
131869407: small subunit 18S ribosomal RNA [K01979]
131869408: small subunit 18S ribosomal RNA [K01979]
131869409: small subunit 18S ribosomal RNA [K01979]
131869410: small subunit 18S ribosomal RNA [K01979]
131869439: small subunit 18S ribosomal RNA [K01979]
131869440: small subunit 18S ribosomal RNA [K01979]
131869441: small subunit 18S ribosomal RNA [K01979]
131869443: small subunit 18S ribosomal RNA [K01979]
131869444: small subunit 18S ribosomal RNA [K01979]
131869445: small subunit 18S ribosomal RNA [K01979]
131869446: small subunit 18S ribosomal RNA [K01979]
131869447: small subunit 18S ribosomal RNA [K01979]
131869481: small subunit 18S ribosomal RNA [K01979]
131869482: small subunit 18S ribosomal RNA [K01979]
131869483: small subunit 18S ribosomal RNA [K01979]
131869484: small subunit 18S ribosomal RNA [K01979]
131869485: small subunit 18S ribosomal RNA [K01979]
131869486: small subunit 18S ribosomal RNA [K01979]
131869517: small subunit 18S ribosomal RNA [K01979]
131869519: small subunit 18S ribosomal RNA [K01979]
131869520: small subunit 18S ribosomal RNA [K01979]
131869521: small subunit 18S ribosomal RNA [K01979]
131869522: small subunit 18S ribosomal RNA [K01979]
131869523: small subunit 18S ribosomal RNA [K01979]
131869524: small subunit 18S ribosomal RNA [K01979]
131869525: small subunit 18S ribosomal RNA [K01979]
131869551: small subunit 18S ribosomal RNA [K01979]
131869552: small subunit 18S ribosomal RNA [K01979]
131869553: small subunit 18S ribosomal RNA [K01979]
131869554: small subunit 18S ribosomal RNA [K01979]
131869555: small subunit 18S ribosomal RNA [K01979]
131869556: small subunit 18S ribosomal RNA [K01979]
131869557: small subunit 18S ribosomal RNA [K01979]
131869584: small subunit 18S ribosomal RNA [K01979]
131869585: small subunit 18S ribosomal RNA [K01979]
131869586: small subunit 18S ribosomal RNA [K01979]
131869587: small subunit 18S ribosomal RNA [K01979]
131869588: small subunit 18S ribosomal RNA [K01979]
131869589: small subunit 18S ribosomal RNA [K01979]
131869591: small subunit 18S ribosomal RNA [K01979]
131869592: small subunit 18S ribosomal RNA [K01979]
131869619: small subunit 18S ribosomal RNA [K01979]
131869620: small subunit 18S ribosomal RNA [K01979]
131869621: small subunit 18S ribosomal RNA [K01979]
131869622: small subunit 18S ribosomal RNA [K01979]
131869623: small subunit 18S ribosomal RNA [K01979]
131869624: small subunit 18S ribosomal RNA [K01979]
131869626: small subunit 18S ribosomal RNA [K01979]
131869656: small subunit 18S ribosomal RNA [K01979]
131869657: small subunit 18S ribosomal RNA [K01979]
131869659: small subunit 18S ribosomal RNA [K01979]
131869660: small subunit 18S ribosomal RNA [K01979]
131869661: small subunit 18S ribosomal RNA [K01979]
131869662: small subunit 18S ribosomal RNA [K01979]
131869663: small subunit 18S ribosomal RNA [K01979]
131869699: small subunit 18S ribosomal RNA [K01979]
131869701: small subunit 18S ribosomal RNA [K01979]
131869702: small subunit 18S ribosomal RNA [K01979]
131869703: small subunit 18S ribosomal RNA [K01979]
131869704: small subunit 18S ribosomal RNA [K01979]
131869705: small subunit 18S ribosomal RNA [K01979]
131869706: small subunit 18S ribosomal RNA [K01979]
131869736: small subunit 18S ribosomal RNA [K01979]
131869737: small subunit 18S ribosomal RNA [K01979]
131869738: small subunit 18S ribosomal RNA [K01979]
131869739: small subunit 18S ribosomal RNA [K01979]
131869740: small subunit 18S ribosomal RNA [K01979]
131869742: small subunit 18S ribosomal RNA [K01979]
131869766: small subunit 18S ribosomal RNA [K01979]
131869767: small subunit 18S ribosomal RNA [K01979]
131869768: small subunit 18S ribosomal RNA [K01979]
131869769: small subunit 18S ribosomal RNA [K01979]
131869770: small subunit 18S ribosomal RNA [K01979]
131869771: small subunit 18S ribosomal RNA [K01979]
131869797: small subunit 18S ribosomal RNA [K01979]
131869798: small subunit 18S ribosomal RNA [K01979]
131869800: small subunit 18S ribosomal RNA [K01979]
131869801: small subunit 18S ribosomal RNA [K01979]
131869802: small subunit 18S ribosomal RNA [K01979]
131869803: small subunit 18S ribosomal RNA [K01979]
131869804: small subunit 18S ribosomal RNA [K01979]
131869830: small subunit 18S ribosomal RNA [K01979]
131869831: small subunit 18S ribosomal RNA [K01979]
131869832: small subunit 18S ribosomal RNA [K01979]
131869833: small subunit 18S ribosomal RNA [K01979]
131869834: small subunit 18S ribosomal RNA [K01979]
131869835: small subunit 18S ribosomal RNA [K01979]
131869861: small subunit 18S ribosomal RNA [K01979]
131869862: small subunit 18S ribosomal RNA [K01979]
131869863: small subunit 18S ribosomal RNA [K01979]
131869864: small subunit 18S ribosomal RNA [K01979]
131869865: small subunit 18S ribosomal RNA [K01979]
131869866: small subunit 18S ribosomal RNA [K01979]
131869867: small subunit 18S ribosomal RNA [K01979]
131869895: small subunit 18S ribosomal RNA [K01979]
131869896: small subunit 18S ribosomal RNA [K01979]
131869897: small subunit 18S ribosomal RNA [K01979]
131869898: small subunit 18S ribosomal RNA [K01979]
131869899: small subunit 18S ribosomal RNA [K01979]
131869901: small subunit 18S ribosomal RNA [K01979]
131869931: small subunit 18S ribosomal RNA [K01979]
131869932: small subunit 18S ribosomal RNA [K01979]
131869934: small subunit 18S ribosomal RNA [K01979]
131869935: small subunit 18S ribosomal RNA [K01979]
131869936: small subunit 18S ribosomal RNA [K01979]
131869937: small subunit 18S ribosomal RNA [K01979]
131869959: small subunit 18S ribosomal RNA [K01979]
131869960: small subunit 18S ribosomal RNA [K01979]
131869961: small subunit 18S ribosomal RNA [K01979]
131869962: small subunit 18S ribosomal RNA [K01979]
131869963: small subunit 18S ribosomal RNA [K01979]
131869964: small subunit 18S ribosomal RNA [K01979]
131869965: small subunit 18S ribosomal RNA [K01979]
131869997: small subunit 18S ribosomal RNA [K01979]
131869999: small subunit 18S ribosomal RNA [K01979]
131870000: small subunit 18S ribosomal RNA [K01979]
131870001: small subunit 18S ribosomal RNA [K01979]
131870002: small subunit 18S ribosomal RNA [K01979]
131870024: small subunit 18S ribosomal RNA [K01979]
131870025: small subunit 18S ribosomal RNA [K01979]
131870026: small subunit 18S ribosomal RNA [K01979]
131870027: small subunit 18S ribosomal RNA [K01979]
131870028: small subunit 18S ribosomal RNA [K01979]
131870029: small subunit 18S ribosomal RNA [K01979]
131870030: small subunit 18S ribosomal RNA [K01979]
131870058: small subunit 18S ribosomal RNA [K01979]
131870059: small subunit 18S ribosomal RNA [K01979]
131870060: small subunit 18S ribosomal RNA [K01979]
131870061: small subunit 18S ribosomal RNA [K01979]
131870062: small subunit 18S ribosomal RNA [K01979]
131870120: small subunit 18S ribosomal RNA [K01979]
131870121: small subunit 18S ribosomal RNA [K01979]
131870122: small subunit 18S ribosomal RNA [K01979]
131870151: small subunit 18S ribosomal RNA [K01979]
131870152: small subunit 18S ribosomal RNA [K01979]
131870153: small subunit 18S ribosomal RNA [K01979]
131870154: small subunit 18S ribosomal RNA [K01979]
131870155: small subunit 18S ribosomal RNA [K01979]
131870157: small subunit 18S ribosomal RNA [K01979]
131870158: small subunit 18S ribosomal RNA [K01979]
131870194: small subunit 18S ribosomal RNA [K01979]
131870195: small subunit 18S ribosomal RNA [K01979]
131870196: small subunit 18S ribosomal RNA [K01979]
131870197: small subunit 18S ribosomal RNA [K01979]
131870198: small subunit 18S ribosomal RNA [K01979]
131870199: small subunit 18S ribosomal RNA [K01979]
131870225: small subunit 18S ribosomal RNA [K01979]
131870226: small subunit 18S ribosomal RNA [K01979]
131870227: small subunit 18S ribosomal RNA [K01979]
131870228: small subunit 18S ribosomal RNA [K01979]
131870229: small subunit 18S ribosomal RNA [K01979]
131870230: small subunit 18S ribosomal RNA [K01979]
131870252: small subunit 18S ribosomal RNA [K01979]
131870254: small subunit 18S ribosomal RNA [K01979]
131870255: small subunit 18S ribosomal RNA [K01979]
131870256: small subunit 18S ribosomal RNA [K01979]
131870257: small subunit 18S ribosomal RNA [K01979]
131870258: small subunit 18S ribosomal RNA [K01979]
131870282: small subunit 18S ribosomal RNA [K01979]
131870283: small subunit 18S ribosomal RNA [K01979]
131870284: small subunit 18S ribosomal RNA [K01979]
131870285: small subunit 18S ribosomal RNA [K01979]
131870286: small subunit 18S ribosomal RNA [K01979]
131870310: small subunit 18S ribosomal RNA [K01979]
131870311: small subunit 18S ribosomal RNA [K01979]
131870312: small subunit 18S ribosomal RNA [K01979]
131870313: small subunit 18S ribosomal RNA [K01979]
131870314: small subunit 18S ribosomal RNA [K01979]
131870315: small subunit 18S ribosomal RNA [K01979]
131870316: small subunit 18S ribosomal RNA [K01979]
131870343: small subunit 18S ribosomal RNA [K01979]
131870344: small subunit 18S ribosomal RNA [K01979]
131870345: small subunit 18S ribosomal RNA [K01979]
131870375: small subunit 18S ribosomal RNA [K01979]
131870376: small subunit 18S ribosomal RNA [K01979]
131870377: small subunit 18S ribosomal RNA [K01979]
131870378: small subunit 18S ribosomal RNA [K01979]
131870379: small subunit 18S ribosomal RNA [K01979]
131870380: small subunit 18S ribosomal RNA [K01979]
131870400: small subunit 18S ribosomal RNA [K01979]
131870401: small subunit 18S ribosomal RNA [K01979]
131870403: small subunit 18S ribosomal RNA [K01979]
131870404: small subunit 18S ribosomal RNA [K01979]
131870405: small subunit 18S ribosomal RNA [K01979]
131870435: small subunit 18S ribosomal RNA [K01979]
131870436: small subunit 18S ribosomal RNA [K01979]
131870438: small subunit 18S ribosomal RNA [K01979]
131870455: small subunit 18S ribosomal RNA [K01979]
131870457: small subunit 18S ribosomal RNA [K01979]
131870458: small subunit 18S ribosomal RNA [K01979]
131870459: small subunit 18S ribosomal RNA [K01979]
131870460: small subunit 18S ribosomal RNA [K01979]
131870481: small subunit 18S ribosomal RNA [K01979]
131870482: small subunit 18S ribosomal RNA [K01979]
131870483: small subunit 18S ribosomal RNA [K01979]
131870484: small subunit 18S ribosomal RNA [K01979]
131870485: small subunit 18S ribosomal RNA [K01979]
131870508: small subunit 18S ribosomal RNA [K01979]
131870509: small subunit 18S ribosomal RNA [K01979]
131870510: small subunit 18S ribosomal RNA [K01979]
131870511: small subunit 18S ribosomal RNA [K01979]
131870512: small subunit 18S ribosomal RNA [K01979]
131870535: small subunit 18S ribosomal RNA [K01979]
131870536: small subunit 18S ribosomal RNA [K01979]
131870537: small subunit 18S ribosomal RNA [K01979]
131870538: small subunit 18S ribosomal RNA [K01979]
131870557: small subunit 18S ribosomal RNA [K01979]
131870559: small subunit 18S ribosomal RNA [K01979]
131870560: small subunit 18S ribosomal RNA [K01979]
131870561: small subunit 18S ribosomal RNA [K01979]
131870562: small subunit 18S ribosomal RNA [K01979]
131870563: small subunit 18S ribosomal RNA [K01979]
131870584: small subunit 18S ribosomal RNA [K01979]
131870586: small subunit 18S ribosomal RNA [K01979]
131870587: small subunit 18S ribosomal RNA [K01979]
131870588: small subunit 18S ribosomal RNA [K01979]
131870589: small subunit 18S ribosomal RNA [K01979]
131870590: small subunit 18S ribosomal RNA [K01979]
131870616: small subunit 18S ribosomal RNA [K01979]
131870617: small subunit 18S ribosomal RNA [K01979]
131870618: small subunit 18S ribosomal RNA [K01979]
131870619: small subunit 18S ribosomal RNA [K01979]
131870637: small subunit 18S ribosomal RNA [K01979]
131870639: small subunit 18S ribosomal RNA [K01979]
131870640: small subunit 18S ribosomal RNA [K01979]
131870641: small subunit 18S ribosomal RNA [K01979]
131870642: small subunit 18S ribosomal RNA [K01979]
131870662: small subunit 18S ribosomal RNA [K01979]
131870664: small subunit 18S ribosomal RNA [K01979]
131870665: small subunit 18S ribosomal RNA [K01979]
131870666: small subunit 18S ribosomal RNA [K01979]
131870667: small subunit 18S ribosomal RNA [K01979]
131870692: small subunit 18S ribosomal RNA [K01979]
131870693: small subunit 18S ribosomal RNA [K01979]
131870713: small subunit 18S ribosomal RNA [K01979]
131870714: small subunit 18S ribosomal RNA [K01979]
131870715: small subunit 18S ribosomal RNA [K01979]
131870716: small subunit 18S ribosomal RNA [K01979]
131870717: small subunit 18S ribosomal RNA [K01979]
131870741: small subunit 18S ribosomal RNA [K01979]
131870742: small subunit 18S ribosomal RNA [K01979]
131870743: small subunit 18S ribosomal RNA [K01979]
131870744: small subunit 18S ribosomal RNA [K01979]
131870745: small subunit 18S ribosomal RNA [K01979]
131870768: small subunit 18S ribosomal RNA [K01979]
131870769: small subunit 18S ribosomal RNA [K01979]
131870770: small subunit 18S ribosomal RNA [K01979]
131870771: small subunit 18S ribosomal RNA [K01979]
131870772: small subunit 18S ribosomal RNA [K01979]
131870791: small subunit 18S ribosomal RNA [K01979]
131870792: small subunit 18S ribosomal RNA [K01979]
131870794: small subunit 18S ribosomal RNA [K01979]
131870795: small subunit 18S ribosomal RNA [K01979]
131870818: small subunit 18S ribosomal RNA [K01979]
131870819: small subunit 18S ribosomal RNA [K01979]
131870820: small subunit 18S ribosomal RNA [K01979]
131870843: small subunit 18S ribosomal RNA [K01979]
131870844: small subunit 18S ribosomal RNA [K01979]
131870845: small subunit 18S ribosomal RNA [K01979]
131870846: small subunit 18S ribosomal RNA [K01979]
131870869: small subunit 18S ribosomal RNA [K01979]
131870870: small subunit 18S ribosomal RNA [K01979]
131870871: small subunit 18S ribosomal RNA [K01979]
131870872: small subunit 18S ribosomal RNA [K01979]
131870890: small subunit 18S ribosomal RNA [K01979]
131870892: small subunit 18S ribosomal RNA [K01979]
131870893: small subunit 18S ribosomal RNA [K01979]
131870894: small subunit 18S ribosomal RNA [K01979]
131870895: small subunit 18S ribosomal RNA [K01979]
131870918: small subunit 18S ribosomal RNA [K01979]
131870919: small subunit 18S ribosomal RNA [K01979]
131870920: small subunit 18S ribosomal RNA [K01979]
131870939: small subunit 18S ribosomal RNA [K01979]
131870940: small subunit 18S ribosomal RNA [K01979]
131870941: small subunit 18S ribosomal RNA [K01979]
131870942: small subunit 18S ribosomal RNA [K01979]
131870961: small subunit 18S ribosomal RNA [K01979]
131870962: small subunit 18S ribosomal RNA [K01979]
131870963: small subunit 18S ribosomal RNA [K01979]
131870964: small subunit 18S ribosomal RNA [K01979]
131870984: small subunit 18S ribosomal RNA [K01979]
131870985: small subunit 18S ribosomal RNA [K01979]
131870987: small subunit 18S ribosomal RNA [K01979]
131870988: small subunit 18S ribosomal RNA [K01979]
131870989: small subunit 18S ribosomal RNA [K01979]
131871008: small subunit 18S ribosomal RNA [K01979]
131871010: small subunit 18S ribosomal RNA [K01979]
131871011: small subunit 18S ribosomal RNA [K01979]
131871027: small subunit 18S ribosomal RNA [K01979]
131871028: small subunit 18S ribosomal RNA [K01979]
131871030: small subunit 18S ribosomal RNA [K01979]
131871031: small subunit 18S ribosomal RNA [K01979]
131871032: small subunit 18S ribosomal RNA [K01979]
131871061: small subunit 18S ribosomal RNA [K01979]
131871063: small subunit 18S ribosomal RNA [K01979]
131871064: small subunit 18S ribosomal RNA [K01979]
131871065: small subunit 18S ribosomal RNA [K01979]
131871066: small subunit 18S ribosomal RNA [K01979]
131871086: small subunit 18S ribosomal RNA [K01979]
131871088: small subunit 18S ribosomal RNA [K01979]
131871089: small subunit 18S ribosomal RNA [K01979]
131871090: small subunit 18S ribosomal RNA [K01979]
131871117: small subunit 18S ribosomal RNA [K01979]
131871118: small subunit 18S ribosomal RNA [K01979]
131871119: small subunit 18S ribosomal RNA [K01979]
131871120: small subunit 18S ribosomal RNA [K01979]
131871145: small subunit 18S ribosomal RNA [K01979]
131871146: small subunit 18S ribosomal RNA [K01979]
131871147: small subunit 18S ribosomal RNA [K01979]
131871148: small subunit 18S ribosomal RNA [K01979]
131871170: small subunit 18S ribosomal RNA [K01979]
131871171: small subunit 18S ribosomal RNA [K01979]
131871186: small subunit 18S ribosomal RNA [K01979]
131871187: small subunit 18S ribosomal RNA [K01979]
131871189: small subunit 18S ribosomal RNA [K01979]
131871190: small subunit 18S ribosomal RNA [K01979]
131871191: small subunit 18S ribosomal RNA [K01979]
131871222: small subunit 18S ribosomal RNA [K01979]
131871223: small subunit 18S ribosomal RNA [K01979]
131871224: small subunit 18S ribosomal RNA [K01979]
131871243: small subunit 18S ribosomal RNA [K01979]
131871245: small subunit 18S ribosomal RNA [K01979]
131871264: small subunit 18S ribosomal RNA [K01979]
131871265: small subunit 18S ribosomal RNA [K01979]
131871267: small subunit 18S ribosomal RNA [K01979]
131871268: small subunit 18S ribosomal RNA [K01979]
131871313: small subunit 18S ribosomal RNA [K01979]
131871314: small subunit 18S ribosomal RNA [K01979]
131871315: small subunit 18S ribosomal RNA [K01979]
131871359: small subunit 18S ribosomal RNA [K01979]
131871361: small subunit 18S ribosomal RNA [K01979]
131871362: small subunit 18S ribosomal RNA [K01979]
131871363: small subunit 18S ribosomal RNA [K01979]
131871393: small subunit 18S ribosomal RNA [K01979]
131871395: small subunit 18S ribosomal RNA [K01979]
131871396: small subunit 18S ribosomal RNA [K01979]
131871397: small subunit 18S ribosomal RNA [K01979]
131871417: small subunit 18S ribosomal RNA [K01979]
131871418: small subunit 18S ribosomal RNA [K01979]
131871436: small subunit 18S ribosomal RNA [K01979]
131871449: small subunit 18S ribosomal RNA [K01979]
131871450: small subunit 18S ribosomal RNA [K01979]
131871451: small subunit 18S ribosomal RNA [K01979]
131871452: small subunit 18S ribosomal RNA [K01979]
131871454: small subunit 18S ribosomal RNA [K01979]
131871475: small subunit 18S ribosomal RNA [K01979]
131871477: small subunit 18S ribosomal RNA [K01979]
131871478: small subunit 18S ribosomal RNA [K01979]
131871479: small subunit 18S ribosomal RNA [K01979]
131871499: small subunit 18S ribosomal RNA [K01979]
131871516: small subunit 18S ribosomal RNA [K01979]
131871517: small subunit 18S ribosomal RNA [K01979]
131871518: small subunit 18S ribosomal RNA [K01979]
131871520: small subunit 18S ribosomal RNA [K01979]
131871537: small subunit 18S ribosomal RNA [K01979]
131871538: small subunit 18S ribosomal RNA [K01979]
131871540: small subunit 18S ribosomal RNA [K01979]
131871541: small subunit 18S ribosomal RNA [K01979]
131871576: small subunit 18S ribosomal RNA [K01979]
131871605: small subunit 18S ribosomal RNA [K01979]
131871606: small subunit 18S ribosomal RNA [K01979]
131871607: small subunit 18S ribosomal RNA [K01979]
131871638: small subunit 18S ribosomal RNA [K01979]
131871639: small subunit 18S ribosomal RNA [K01979]
131871640: small subunit 18S ribosomal RNA [K01979]
131871641: small subunit 18S ribosomal RNA [K01979]
131871657: small subunit 18S ribosomal RNA [K01979]
131871658: small subunit 18S ribosomal RNA [K01979]
131871659: small subunit 18S ribosomal RNA [K01979]
131871660: small subunit 18S ribosomal RNA [K01979]
131871678: small subunit 18S ribosomal RNA [K01979]
131871691: small subunit 18S ribosomal RNA [K01979]
131871692: small subunit 18S ribosomal RNA [K01979]
131871693: small subunit 18S ribosomal RNA [K01979]
131871694: small subunit 18S ribosomal RNA [K01979]
131871696: small subunit 18S ribosomal RNA [K01979]
131871719: small subunit 18S ribosomal RNA [K01979]
131871720: small subunit 18S ribosomal RNA [K01979]
131871722: small subunit 18S ribosomal RNA [K01979]
131871736: small subunit 18S ribosomal RNA [K01979]
131871737: small subunit 18S ribosomal RNA [K01979]
131871738: small subunit 18S ribosomal RNA [K01979]
131871754: small subunit 18S ribosomal RNA [K01979]
131871755: small subunit 18S ribosomal RNA [K01979]
131871756: small subunit 18S ribosomal RNA [K01979]
131871771: small subunit 18S ribosomal RNA [K01979]
131871772: small subunit 18S ribosomal RNA [K01979]
131871773: small subunit 18S ribosomal RNA [K01979]
131871774: small subunit 18S ribosomal RNA [K01979]
131871788: small subunit 18S ribosomal RNA [K01979]
131871789: small subunit 18S ribosomal RNA [K01979]
131871790: small subunit 18S ribosomal RNA [K01979]
131871791: small subunit 18S ribosomal RNA [K01979]
131871811: small subunit 18S ribosomal RNA [K01979]
131871812: small subunit 18S ribosomal RNA [K01979]
131871813: small subunit 18S ribosomal RNA [K01979]
131871834: small subunit 18S ribosomal RNA [K01979]
131871835: small subunit 18S ribosomal RNA [K01979]
131871836: small subunit 18S ribosomal RNA [K01979]
131871837: small subunit 18S ribosomal RNA [K01979]
131871852: small subunit 18S ribosomal RNA [K01979]
131871853: small subunit 18S ribosomal RNA [K01979]
131871854: small subunit 18S ribosomal RNA [K01979]
131871872: small subunit 18S ribosomal RNA [K01979]
131871873: small subunit 18S ribosomal RNA [K01979]
131871874: small subunit 18S ribosomal RNA [K01979]
131871875: small subunit 18S ribosomal RNA [K01979]
131871899: small subunit 18S ribosomal RNA [K01979]
131871900: small subunit 18S ribosomal RNA [K01979]
131871902: small subunit 18S ribosomal RNA [K01979]
131871917: small subunit 18S ribosomal RNA [K01979]
131871918: small subunit 18S ribosomal RNA [K01979]
131871919: small subunit 18S ribosomal RNA [K01979]
131871933: small subunit 18S ribosomal RNA [K01979]
131871934: small subunit 18S ribosomal RNA [K01979]
131871935: small subunit 18S ribosomal RNA [K01979]
131871952: small subunit 18S ribosomal RNA [K01979]
131871953: small subunit 18S ribosomal RNA [K01979]
131871966: small subunit 18S ribosomal RNA [K01979]
131871967: small subunit 18S ribosomal RNA [K01979]
131871968: small subunit 18S ribosomal RNA [K01979]
131871984: small subunit 18S ribosomal RNA [K01979]
131871994: small subunit 18S ribosomal RNA [K01979]
131871995: small subunit 18S ribosomal RNA [K01979]
131871996: small subunit 18S ribosomal RNA [K01979]
131871997: small subunit 18S ribosomal RNA [K01979]
131872014: small subunit 18S ribosomal RNA [K01979]
131872015: small subunit 18S ribosomal RNA [K01979]
131872017: small subunit 18S ribosomal RNA [K01979]
131872030: small subunit 18S ribosomal RNA [K01979]
131872031: small subunit 18S ribosomal RNA [K01979]
131872032: small subunit 18S ribosomal RNA [K01979]
131872044: small subunit 18S ribosomal RNA [K01979]
131872045: small subunit 18S ribosomal RNA [K01979]
131872046: small subunit 18S ribosomal RNA [K01979]
131872059: small subunit 18S ribosomal RNA [K01979]
131872060: small subunit 18S ribosomal RNA [K01979]
131872061: small subunit 18S ribosomal RNA [K01979]
131872062: small subunit 18S ribosomal RNA [K01979]
131872079: small subunit 18S ribosomal RNA [K01979]
131872080: small subunit 18S ribosomal RNA [K01979]
131872094: small subunit 18S ribosomal RNA [K01979]
131872095: small subunit 18S ribosomal RNA [K01979]
131872096: small subunit 18S ribosomal RNA [K01979]
131872113: small subunit 18S ribosomal RNA [K01979]
131872114: small subunit 18S ribosomal RNA [K01979]
131872128: small subunit 18S ribosomal RNA [K01979]
131872129: small subunit 18S ribosomal RNA [K01979]
131872130: small subunit 18S ribosomal RNA [K01979]
131872145: small subunit 18S ribosomal RNA [K01979]
131872156: small subunit 18S ribosomal RNA [K01979]
131872157: small subunit 18S ribosomal RNA [K01979]
131872158: small subunit 18S ribosomal RNA [K01979]
131872159: small subunit 18S ribosomal RNA [K01979]
131872177: small subunit 18S ribosomal RNA [K01979]
131872189: small subunit 18S ribosomal RNA [K01979]
131872201: small subunit 18S ribosomal RNA [K01979]
131872202: small subunit 18S ribosomal RNA [K01979]
131872203: small subunit 18S ribosomal RNA [K01979]
131872215: small subunit 18S ribosomal RNA [K01979]
131872216: small subunit 18S ribosomal RNA [K01979]
131872217: small subunit 18S ribosomal RNA [K01979]
131872230: small subunit 18S ribosomal RNA [K01979]
131872231: small subunit 18S ribosomal RNA [K01979]
131872246: small subunit 18S ribosomal RNA [K01979]
131872247: small subunit 18S ribosomal RNA [K01979]
131872248: small subunit 18S ribosomal RNA [K01979]
131872260: small subunit 18S ribosomal RNA [K01979]
131872261: small subunit 18S ribosomal RNA [K01979]
131872262: small subunit 18S ribosomal RNA [K01979]
131872275: small subunit 18S ribosomal RNA [K01979]
131872276: small subunit 18S ribosomal RNA [K01979]
131872300: small subunit 18S ribosomal RNA [K01979]
131872301: small subunit 18S ribosomal RNA [K01979]
131872312: small subunit 18S ribosomal RNA [K01979]
131872313: small subunit 18S ribosomal RNA [K01979]
131872324: small subunit 18S ribosomal RNA [K01979]
131872325: small subunit 18S ribosomal RNA [K01979]
131872338: small subunit 18S ribosomal RNA [K01979]
131872339: small subunit 18S ribosomal RNA [K01979]
131872340: small subunit 18S ribosomal RNA [K01979]
131872370: small subunit 18S ribosomal RNA [K01979]
131872371: small subunit 18S ribosomal RNA [K01979]
131872381: small subunit 18S ribosomal RNA [K01979]
131872382: small subunit 18S ribosomal RNA [K01979]
131872383: small subunit 18S ribosomal RNA [K01979]
131872394: small subunit 18S ribosomal RNA [K01979]
131872395: small subunit 18S ribosomal RNA [K01979]
131872396: small subunit 18S ribosomal RNA [K01979]
131872411: small subunit 18S ribosomal RNA [K01979]
131872412: small subunit 18S ribosomal RNA [K01979]
131872425: small subunit 18S ribosomal RNA [K01979]
131872426: small subunit 18S ribosomal RNA [K01979]
131872438: small subunit 18S ribosomal RNA [K01979]
131872439: small subunit 18S ribosomal RNA [K01979]
131872451: small subunit 18S ribosomal RNA [K01979]
131872452: small subunit 18S ribosomal RNA [K01979]
131872461: small subunit 18S ribosomal RNA [K01979]
131872462: small subunit 18S ribosomal RNA [K01979]
131872463: small subunit 18S ribosomal RNA [K01979]
131872475: small subunit 18S ribosomal RNA [K01979]
131872476: small subunit 18S ribosomal RNA [K01979]
131872491: small subunit 18S ribosomal RNA [K01979]
131872512: small subunit 18S ribosomal RNA [K01979]
131872513: small subunit 18S ribosomal RNA [K01979]
131872525: small subunit 18S ribosomal RNA [K01979]
131872526: small subunit 18S ribosomal RNA [K01979]
131872537: small subunit 18S ribosomal RNA [K01979]
131872538: small subunit 18S ribosomal RNA [K01979]
131872552: small subunit 18S ribosomal RNA [K01979]
131872553: small subunit 18S ribosomal RNA [K01979]
131872562: small subunit 18S ribosomal RNA [K01979]
131872563: small subunit 18S ribosomal RNA [K01979]
131872585: small subunit 18S ribosomal RNA [K01979]
131872586: small subunit 18S ribosomal RNA [K01979]
131872602: small subunit 18S ribosomal RNA [K01979]
131872603: small subunit 18S ribosomal RNA [K01979]
131872613: small subunit 18S ribosomal RNA [K01979]
131872623: small subunit 18S ribosomal RNA [K01979]
131872624: small subunit 18S ribosomal RNA [K01979]
131872625: small subunit 18S ribosomal RNA [K01979]
131872635: small subunit 18S ribosomal RNA [K01979]
131872636: small subunit 18S ribosomal RNA [K01979]
131872647: small subunit 18S ribosomal RNA [K01979]
131872648: small subunit 18S ribosomal RNA [K01979]
131872658: small subunit 18S ribosomal RNA [K01979]
131872666: small subunit 18S ribosomal RNA [K01979]
131872667: small subunit 18S ribosomal RNA [K01979]
131872678: small subunit 18S ribosomal RNA [K01979]
131872690: small subunit 18S ribosomal RNA [K01979]
131872691: small subunit 18S ribosomal RNA [K01979]
131872700: small subunit 18S ribosomal RNA [K01979]
131872701: small subunit 18S ribosomal RNA [K01979]
131872711: small subunit 18S ribosomal RNA [K01979]
131872712: small subunit 18S ribosomal RNA [K01979]
131872722: small subunit 18S ribosomal RNA [K01979]
131872723: small subunit 18S ribosomal RNA [K01979]
131872752: small subunit 18S ribosomal RNA [K01979]
131872769: small subunit 18S ribosomal RNA [K01979]
131872777: small subunit 18S ribosomal RNA [K01979]
131872778: small subunit 18S ribosomal RNA [K01979]
131872779: small subunit 18S ribosomal RNA [K01979]
131872793: small subunit 18S ribosomal RNA [K01979]
131872794: small subunit 18S ribosomal RNA [K01979]
131872803: small subunit 18S ribosomal RNA [K01979]
131872810: small subunit 18S ribosomal RNA [K01979]
131872811: small subunit 18S ribosomal RNA [K01979]
131872819: small subunit 18S ribosomal RNA [K01979]
131872820: small subunit 18S ribosomal RNA [K01979]
131872830: small subunit 18S ribosomal RNA [K01979]
131872831: small subunit 18S ribosomal RNA [K01979]
131872840: small subunit 18S ribosomal RNA [K01979]
131872841: small subunit 18S ribosomal RNA [K01979]
131872863: small subunit 18S ribosomal RNA [K01979]
131872864: small subunit 18S ribosomal RNA [K01979]
131872880: small subunit 18S ribosomal RNA [K01979]
131872886: small subunit 18S ribosomal RNA [K01979]
131872896: small subunit 18S ribosomal RNA [K01979]
131872902: small subunit 18S ribosomal RNA [K01979]
131872905: small subunit 18S ribosomal RNA [K01979]
131872911: small subunit 18S ribosomal RNA [K01979]
131872918: small subunit 18S ribosomal RNA [K01979]
131872921: small subunit 18S ribosomal RNA [K01979]
131872922: small subunit 18S ribosomal RNA [K01979]
131872934: small subunit 18S ribosomal RNA [K01979]
131872943: small subunit 18S ribosomal RNA [K01979]
131872949: small subunit 18S ribosomal RNA [K01979]
131872952: small subunit 18S ribosomal RNA [K01979]
131872973: small subunit 18S ribosomal RNA [K01979]
131872984: small subunit 18S ribosomal RNA [K01979]
131872996: small subunit 18S ribosomal RNA [K01979]
